One subsystem of iCEL1273 (Mouse-GEM), a genome-scale metabolic model of Caenorhabditis elegans: 35 reactions and 37 genes.

reaction | equation | compartment | EC | gene rule | PMID
Acetyl-CoA:acetyl-CoA C-acetyltransferase | 2 Acetyl-CoA ⇌ CoA + Acetoacetyl-CoA | mitochondria | - | T02G5.4 or T02G5.7 or kat-1 | -
(S)-3-Hydroxybutanoyl-CoA:NAD+ oxidoreductase | NADH + H+ + Acetoacetyl-CoA ⇌ NAD+ + (S)-3-Hydroxybutanoyl-CoA | mitochondria | - | B0272.3 or F54C8.1 or ech-8 | -
(S)-3-Hydroxybutanoyl-CoA hydro-lyase | (S)-3-Hydroxybutanoyl-CoA ⇌ H2O + Crotonoyl-CoA | mitochondria | - | (ech-6 or ech-7) or (ech-1.2 [T08B2.7] or ech-1.1 [ech-1]) or ech-3 | -
Butanoyl-CoA:oxygen 2-oxidoreductase | Electron transfer flavoprotein oxidized + Butanoyl-CoA ⇌ Electron transfer flavoprotein reduced + Crotonoyl-CoA | mitochondria | - | (acdh-7 or acdh-8 or acdh-10) or (acdh-1 or acdh-2) | -
Palmitoyl-CoA:oxygen 2-oxidoreductase | Electron transfer flavoprotein oxidized + Palmitoyl-CoA (n-C16:0CoA) ⇌ Electron transfer flavoprotein reduced + trans-Hexadec-2-enoyl-CoA | mitochondria | - | (acdh-7 or acdh-8 or acdh-10) or acdh-12 | -
Tetradecanoyl-CoA:(acceptor) 2,3-oxidoreductase | Electron transfer flavoprotein oxidized + Tetradecanoyl-CoA (n-C14:0CoA) ⇌ Electron transfer flavoprotein reduced + trans-Tetradec-2-enoyl-CoA | mitochondria | - | (acdh-7 or acdh-8 or acdh-10) or acdh-12 | -
Lauroyl-CoA:(acceptor) 2,3-oxidoreductase | Electron transfer flavoprotein oxidized + Dodecanoyl-CoA (n-C12:0CoA) ⇌ Electron transfer flavoprotein reduced + trans-Dodec-2-enoyl-CoA | mitochondria | - | acdh-7 or acdh-8 or acdh-10 | -
Decanoyl-CoA:(acceptor) 2,3-oxidoreductase | Electron transfer flavoprotein oxidized + Decanoyl-CoA (n-C10:0CoA) ⇌ Electron transfer flavoprotein reduced + trans-Dec-2-enoyl-CoA | mitochondria | - | acdh-7 or acdh-8 or acdh-10 | -
Octanoyl-CoA:oxygen 2-oxidoreductase | Electron transfer flavoprotein oxidized + Octanoyl-CoA (n-C8:0CoA) ⇌ Electron transfer flavoprotein reduced + trans-Oct-2-enoyl-CoA | mitochondria | - | (acdh-7 or acdh-8 or acdh-10) or (acdh-1 or acdh-2) | -
Hexanoyl-CoA:(acceptor) 2,3-oxidoreductase | Electron transfer flavoprotein oxidized + Hexanoyl-CoA (n-C6:0CoA) ⇌ Electron transfer flavoprotein reduced + trans-Hex-2-enoyl-CoA | mitochondria | - | (acdh-7 or acdh-8 or acdh-10) or (acdh-1 or acdh-2) | -
Glutaryl-CoA:(acceptor) 2,3-oxidoreductase (decarboxylating) | H+ + Electron transfer flavoprotein oxidized + Glutaryl-CoA → CO2 + Electron transfer flavoprotein reduced + Crotonoyl-CoA | mitochondria | - | F54D5.7 | -
Palmitoyl-CoA:L-carnitine O-palmitoyltransferase II | CoA + L-Palmitoylcarnitine → Palmitoyl-CoA (n-C16:0CoA) + L-Carnitine | mitochondria | - | cpt-2 | -
fatty-acid--CoA ligase (dodecanoate) | ATP + CoA + Dodecanoate (n-C12:0) → AMP + Diphosphate + Dodecanoyl-CoA (n-C12:0CoA) | cytosol | - | acs-23 [R09E10.4] or acs-2 or acs-3 or acs-4 or acs-5 or acs-13 or acs-15 or acs-17 or acs-18 | -
fatty-acid--CoA ligase (tetradecanoate) | ATP + CoA + tetradecanoate (n-C14:0) → AMP + Diphosphate + Tetradecanoyl-CoA (n-C14:0CoA) | cytosol | - | acs-23 [R09E10.4] or acs-2 or acs-3 or acs-4 or acs-5 or acs-13 or acs-15 or acs-17 or acs-18 | -
long-chain-aldehyde dehydrogenase | H2O + NAD+ + Hexadecanal ⇌ 2 H+ + NADH + Hexadecanoate (n-C16:0) | cytosol | - | alh-4 | -
Palmitate:CoA ligase (AMP-forming) | ATP + CoA + Hexadecanoate (n-C16:0) → AMP + Diphosphate + Palmitoyl-CoA (n-C16:0CoA) | cytosol | - | acs-23 [R09E10.4] or acs-2 or acs-3 or acs-4 or acs-5 or acs-13 or acs-15 or acs-17 or acs-18 | -
Palmitoyl-CoA:L-carnitine O-palmitoyltransferase I | L-Carnitine + Palmitoyl-CoA (n-C16:0CoA) → CoA + L-Palmitoylcarnitine | cytosol | - | cpt-1 or cpt-3 or cpt-4 or cpt-5 or cpt-6 | -
fatty-acid--CoA ligase (fa15p0iso) | ATP + CoA + Fatty acid (C15:iso) → AMP + Diphosphate + Fatty acyl (C15:iso) coa | cytosol | - | acs-23 [R09E10.4] or acs-2 or acs-3 or acs-4 or acs-5 or acs-13 or acs-15 or acs-17 or acs-18 | -
fatty-acid--CoA ligase (fa17p0iso) | ATP + CoA + Fatty acid (C17:iso) → AMP + Diphosphate + Fatty acyl (C17:iso) coa | cytosol | - | acs-23 [R09E10.4] or acs-2 or acs-3 or acs-4 or acs-5 or acs-13 or acs-15 or acs-17 or acs-18 | -
long-chain-alcohol:NAD+ oxidoreductase | H2O + 2 NAD+ + hydroxy alkyl chain ⇌ 3 H+ + 2 NADH + R total 7 | cytosol | - | unknown gene | -
fatty-acid--CoA ligase (Rtotal6) | ATP + CoA + R total 6 → AMP + Diphosphate + R total 6 Coenzyme A | cytosol | - | acs-23 [R09E10.4] or acs-2 or acs-3 or acs-4 or acs-5 or acs-13 or acs-15 or acs-17 or acs-18 | -
fatty-acid--CoA ligase (Rtotal) | ATP + CoA + R total → AMP + Diphosphate + R total Coenzyme A | cytosol | - | acs-23 [R09E10.4] or acs-2 or acs-3 or acs-4 or acs-5 or acs-13 or acs-15 or acs-17 or acs-18 | -
fatty-acid--CoA ligase (Rtotal) | ATP + CoA + R total 3 position → AMP + Diphosphate + R total 3 Coenzyme A | cytosol | - | acs-23 [R09E10.4] or acs-2 or acs-3 or acs-4 or acs-5 or acs-13 or acs-15 or acs-17 or acs-18 | -
Acetyl-CoA:acetyl-CoA C-acetyltransferase | 2 Acetyl-CoA ⇌ CoA + Acetoacetyl-CoA | cytosol | - | T02G5.4 or T02G5.7 | -
(S)-3-Hydroxybutanoyl-CoA:NAD+ oxidoreductase | H+ + NADH + Acetoacetyl-CoA ⇌ NAD+ + (S)-3-Hydroxybutanoyl-CoA | cytosol | - | F54C8.1 or ech-8 or ech-9 or hacd-1 | -
fatty-acid--CoA ligase (vacc) | ATP + CoA + Vaccenic acid → AMP + Diphosphate + Vaccenyl coenzyme A | cytosol | - | acs-23 [R09E10.4] or acs-2 or acs-3 or acs-4 or acs-5 or acs-13 or acs-15 or acs-17 or acs-18 | -
fatty-acid--CoA ligase (fa16p1n7) | ATP + CoA + Palmitoleic acid → AMP + Diphosphate + Palmitoleyl-coA | cytosol | - | acs-23 [R09E10.4] or acs-2 or acs-3 or acs-4 or acs-5 or acs-13 or acs-15 or acs-17 or acs-18 | -
fatty-acid--CoA ligase (fa17c9) | ATP + CoA + cis-9,10-methylenehexadecanoic acid → AMP + Diphosphate + cis-9,10-methylenehexadecanoyl coa | cytosol | - | acs-23 [R09E10.4] or acs-2 or acs-3 or acs-4 or acs-5 or acs-13 or acs-15 or acs-17 or acs-18 | -
fatty-acid--CoA ligase (fa19c11) | ATP + CoA + cis-11,12-methyleneoctadecanoic acid → AMP + Diphosphate + cis-11,12-methyleneoctadecanoyl coa | cytosol | - | acs-23 [R09E10.4] or acs-2 or acs-3 or acs-4 or acs-5 or acs-13 or acs-15 or acs-17 or acs-18 | -
fatty-acid--CoA ligase (Rtotal2) | ATP + CoA + R total 2 position → AMP + Diphosphate + R total 2 coenzyme A | cytosol | - | acs-23 [R09E10.4] or acs-2 or acs-3 or acs-4 or acs-5 or acs-13 or acs-15 or acs-17 or acs-18 | -
fatty-acid--CoA ligase (Rtotal4) | ATP + CoA + R total 4 position → AMP + Diphosphate + R total 4 coenzyme A | cytosol | - | acs-23 [R09E10.4] or acs-2 or acs-3 or acs-4 or acs-5 or acs-13 or acs-15 or acs-17 or acs-18 | -
fatty-acid--CoA ligase (Rtotal5) | ATP + CoA + R total 5 position → AMP + Diphosphate + R total 5 coenzyme A | cytosol | - | acs-23 [R09E10.4] or acs-2 or acs-3 or acs-4 or acs-5 or acs-13 or acs-15 or acs-17 or acs-18 | -
fa16p1n7 drain | Palmitoleic acid → | cytosol | - | NA | -
fa17c9 drain | cis-9,10-methylenehexadecanoic acid → | cytosol | - | NA | -
fa19c11 drain | cis-11,12-methyleneoctadecanoic acid → | cytosol | - | NA | -

Subsystem: Fatty acid metabolism